Fatty acid elongation in Desulfobulbus propionicus DSM 2032
Subsystem of KBase model GCF_000186885.1, a genome-scale metabolic model of Desulfobulbus propionicus DSM 2032. It holds 11 reactions and 5 genes.
The model file names no subsystems; reactions are grouped by the subsystem or pathway that their identifiers have in BiGG, VMH, KEGG or MetaCyc, so a group may be only a fragment of its pathway.

- Acetyl-CoA + Hexanoyl-CoA <=> CoA + 3-Oxooctanoyl-CoA in the cytosol. Hexanoyl-CoA:acetyl-CoA C-acyltransferase (EC 2.3.1.16), encoded by DESPR_RS06180 and DESPR_RS08590 and DESPR_RS03590.
- (S)-Hydroxydecanoyl-CoA <=> H2O + (2E)-Decenoyl-CoA in the cytosol. (S)-Hydroxydecanoyl-CoA hydro-lyase (EC 4.2.1.17, 4.2.1.74), encoded by DESPR_RS05515 and DESPR_RS03200.
- (S)-3-Hydroxydodecanoyl-CoA <=> H2O + (2E)-Dodecenoyl-CoA in the cytosol. (S)-3-Hydroxydodecanoyl-CoA hydro-lyase (EC 4.2.1.17, 4.2.1.74), encoded by DESPR_RS05515 and DESPR_RS03200.
- (S)-3-Hydroxyhexadecanoyl-CoA <=> H2O + (2E)-Hexadecenoyl-CoA in the cytosol. (S)-3-Hydroxyhexadecanoyl-CoA hydro-lyase (EC 4.2.1.17, 4.2.1.74), encoded by DESPR_RS05515 and DESPR_RS03200.
- Acetyl-CoA + Octanoyl-CoA <=> CoA + 3-Oxodecanoyl-CoA in the cytosol. Octanoyl-CoA:acetyl-CoA C-acyltransferase (EC 2.3.1.16), encoded by DESPR_RS06180 and DESPR_RS08590 and DESPR_RS03590.
- Acetyl-CoA + Myristoyl-CoA <=> CoA + 3-Oxopalmitoyl-CoA in the cytosol. myristoyl-CoA:acetylCoA C-myristoyltransferase (EC 2.3.1.155, 2.3.1.16), encoded by DESPR_RS06180 and DESPR_RS08590 and DESPR_RS03590.
- (S)-Hydroxyoctanoyl-CoA <=> H2O + (2E)-Octenoyl-CoA in the cytosol. (S)-Hydroxyoctanoyl-CoA hydro-lyase (EC 4.2.1.17, 4.2.1.74), encoded by DESPR_RS05515 and DESPR_RS03200.
- Acetyl-CoA + Decanoyl-CoA <=> CoA + 3-Oxododecanoyl-CoA in the cytosol. Decanoyl-CoA:acetyl-CoA C-acyltransferase (EC 2.3.1.16), encoded by DESPR_RS06180 and DESPR_RS08590 and DESPR_RS03590.
- Acetyl-CoA + Butyryl-CoA <=> CoA + 3-Oxohexanoyl-CoA in the cytosol. butanoyl-CoA:acetyl-CoA C-butanoyltransferase (EC 2.3.1.16, 2.3.1.9), encoded by (DESPR_RS06180 and DESPR_RS03590 and DESPR_RS08590) or (DESPR_RS06180 and DESPR_RS08590 and DESPR_RS03590).
- (S)-3-Hydroxytetradecanoyl-CoA <=> H2O + (2E)-Tetradecenoyl-CoA in the cytosol. (S)-3-Hydroxytetradecanoyl-CoA hydro-lyase (EC 4.2.1.17, 4.2.1.74), encoded by DESPR_RS05515 and DESPR_RS03200.
- Acetyl-CoA + Lauroyl-CoA <=> CoA + 3-Oxotetradecanoyl-CoA in the cytosol. Lauroyl-CoA:acetyl-CoA C-acyltransferase (EC 2.3.1.16), encoded by DESPR_RS06180 and DESPR_RS03590 and DESPR_RS08590.